A KEGG organism pathway
Organism: Flavobacterium branchiophilum (Prokaryotes > Bacteria > Bacteroidota > Flavobacterium)
Derived from the reference map by orthology, which does not show that the pathway is active here.
Only part of this genome's gene assignments is listed here.

## Reaction sequence 1 (genes listed for only part of it)
Step 1: Geranylgeranyl diphosphate => Prephytoene diphosphate. 2 Geranylgeranyl diphosphate <=> Diphosphate + Prephytoene diphosphate (R02065, EC 2.5.1.32). Catalysed by 15-cis-phytoene synthase: crtB (FBFL15_2141).
Step 2: Prephytoene diphosphate => 15-cis-Phytoene. Prephytoene diphosphate <=> Diphosphate + 15-cis-Phytoene (R04218, EC 2.5.1.32). Catalysed by 15-cis-phytoene synthase: crtB.
Step 3: 15-cis-Phytoene => 15,9'-dicis-Phytofluene. Reaction R09653.
Step 4: 15,9'-dicis-Phytofluene => 9,15,9'-tricis-zeta-Carotene. Reaction R09654.
Step 5: 9,15,9'-tricis-zeta-Carotene => 9,9'-dicis-zeta-Carotene. Reaction R09655.
Step 6: 9,9'-dicis-zeta-Carotene => 7,9,9'-tricis-Neurosporene. Reaction R09656.
Step 7: 7,9,9'-tricis-Neurosporene => 7,9,7',9'-tetracis-Lycopene. Reaction R09658.
Step 8: 7,9,7',9'-tetracis-Lycopene => Lycopene. Reaction R07512.
Step 9: From the product of step 2: 15-cis-Phytoene => all-trans-Phytofluene. 15-cis-Phytoene + Acceptor <=> all-trans-Phytofluene + Reduced acceptor (R09692, EC 1.3.99.28, 1.3.99.29, 1.3.99.31). Catalysed by phytoene desaturase: crtI (FBFL15_2140).
Step 10: all-trans-Phytofluene => all-trans-zeta-Carotene. all-trans-Phytofluene + Acceptor <=> all-trans-zeta-Carotene + Reduced acceptor (R04787, EC 1.3.99.28, 1.3.99.29, 1.3.99.31). Catalysed by phytoene desaturase: crtI.
Step 11: all-trans-zeta-Carotene => all-trans-Neurosporene. all-trans-zeta-Carotene + Reduced acceptor + Oxygen <=> all-trans-Neurosporene + 2 H2O + Acceptor (R04798, EC 1.3.99.26, 1.3.99.28, 1.3.99.31). Catalysed by phytoene desaturase: crtI.
Step 12: all-trans-Neurosporene => Lycopene. all-trans-Neurosporene + Reduced acceptor + Oxygen <=> Lycopene + Acceptor + 2 H2O (R04800, EC 1.3.99.26, 1.3.99.31). Catalysed by phytoene desaturase: crtI.

## Reaction sequence 2
Step 1: Lycopene <=> gamma-Carotene (R05341, EC 5.5.1.19). Catalysed by lycopene beta-cyclase: crtY (FBFL15_2138).
Step 2: gamma-Carotene <=> beta-Carotene (R03824, EC 5.5.1.19). Catalysed by lycopene beta-cyclase: crtY.
Step 3: beta-Carotene => beta-Cryptoxanthin. beta-Carotene + 2 Reduced ferredoxin + H+ + Oxygen <=> beta-Cryptoxanthin + 2 Oxidized ferredoxin + H2O (R07558, EC 1.14.15.24). Catalysed by beta-carotene 3-hydroxylase: crtZ (FBFL15_2142).
Step 4: beta-Cryptoxanthin => Zeaxanthin. beta-Cryptoxanthin + 2 Reduced ferredoxin + H+ + Oxygen <=> Zeaxanthin + 2 Oxidized ferredoxin + H2O (R07559, EC 1.14.15.24). Catalysed by beta-carotene 3-hydroxylase: crtZ.

## Reaction sequence 3 (genes listed for only part of it)
Step 1: Lycopene => delta-Carotene. Reaction R06963.
Step 2: delta-Carotene <=> alpha-Carotene (R06962, EC 5.5.1.19). Catalysed by lycopene beta-cyclase: crtY.
Step 3: alpha-Carotene => Zeinoxanthin. alpha-Carotene + 2 Reduced ferredoxin + H+ + Oxygen <=> Zeinoxanthin + 2 Oxidized ferredoxin + H2O (R07530, EC 1.14.15.24). Catalysed by beta-carotene 3-hydroxylase: crtZ.
Step 4: Zeinoxanthin => Lutein. Reaction R07531.

## Further reactions
* Canthaxanthin => Phoenicoxanthin. Canthaxanthin + 2 Reduced ferredoxin + H+ + Oxygen <=> Phoenicoxanthin + 2 Oxidized ferredoxin + H2O (R07568, EC 1.14.15.24). Catalysed by beta-carotene 3-hydroxylase: crtZ.
* Phoenicoxanthin => Astaxanthin. Phoenicoxanthin + 2 Reduced ferredoxin + H+ + Oxygen <=> Astaxanthin + 2 Oxidized ferredoxin + H2O (R07572, EC 1.14.15.24). Catalysed by beta-carotene 3-hydroxylase: crtZ.
* Prephytoene diphosphate => 15-cis-Phytoene. Prephytoene diphosphate <=> all-trans-Phytoene + Diphosphate (R07270, EC 2.5.1.32). Catalysed by 15-cis-phytoene synthase: crtB.
* all-trans-Neurosporene <=> beta-Zeacarotene (R04801, EC 5.5.1.19). Catalysed by lycopene beta-cyclase: crtY.
* beta-Zeacarotene <=> 7,8-Dihydro-beta-carotene (R07856, EC 5.5.1.19). Catalysed by lycopene beta-cyclase: crtY.
* alpha-Cryptoxanthin => Lutein. alpha-Cryptoxanthin + 2 Reduced ferredoxin + H+ + Oxygen <=> Lutein + 2 Oxidized ferredoxin + H2O (R07851, EC 1.14.15.24). Catalysed by beta-carotene 3-hydroxylase: crtZ.
* Echinenone => 3'-Hydroxyechinenone. Echinenone + 2 Reduced ferredoxin + H+ + Oxygen <=> 3'-Hydroxyechinenone + 2 Oxidized ferredoxin + H2O (R07561, EC 1.14.15.24). Catalysed by beta-carotene 3-hydroxylase: crtZ.
* 3'-Hydroxyechinenone => Adonixanthin. 3'-Hydroxyechinenone + 2 Reduced ferredoxin + H+ + Oxygen <=> Adonixanthin + 2 Oxidized ferredoxin + H2O (R07569, EC 1.14.15.24). Catalysed by beta-carotene 3-hydroxylase: crtZ.
* Echinenone => 3-Hydroxyechinenone. Echinenone + 2 Reduced ferredoxin + H+ + Oxygen <=> 3-Hydroxyechinenone + 2 Oxidized ferredoxin + H2O (R07562, EC 1.14.15.24). Catalysed by beta-carotene 3-hydroxylase: crtZ.
* 3-Hydroxyechinenone => Adonixanthin. 3-Hydroxyechinenone + 2 Reduced ferredoxin + H+ + Oxygen <=> Adonixanthin + 2 Oxidized ferredoxin + H2O (R07570, EC 1.14.15.24). Catalysed by beta-carotene 3-hydroxylase: crtZ.

Name of this pathway: Carotenoid biosynthesis - Flavobacterium branchiophilum
KEGG pathway fbr00906
Class: Metabolism > Metabolism of terpenoids and polyketides

## Modules complete in this genome
* Lycopene biosynthesis, geranylgeranyl-PP => lycopene (M00097)
* Zeaxanthin biosynthesis, lycopene => beta-carotene => zeaxanthin (M01045)
